Cysteine and methionine metabolism - Aequorivita marisscotiae
KEGG pathway aequ00270
Organism: Aequorivita marisscotiae (Prokaryotes > Bacteria > Bacteroidota > Aequorivita)
Derived from the reference map by orthology, which does not show that the pathway is active here.
Only part of this genome's gene assignments is listed here.
Class: Metabolism > Amino acid metabolism

Cysteine and methionine are sulfur-containing amino acids. Cysteine is synthesized from serine through different pathways in different organism groups. In bacteria and plants, cysteine is converted from serine (via acetylserine) by transfer of hydrogen sulfide. In animals, methionine-derived homocysteine is used as sulfur source and its condensation product with serine (cystathionine) is converted to cysteine. Cysteine is metabolized to pyruvate in multiple routes. Methionine is an essential amino acid, which animals cannot synthesize. In bacteria and plants, methionine is synthesized from aspartate. S-Adenosylmethionine (SAM), synthesized from methionine and ATP, is a methyl group donor in many important transfer reactions including DNA methylation for regulation of gene expression. SAM may also be used to regenerate methionine in the methionine salvage pathway.

Methionine degradation (module M00035, complete in this genome):
1) L-Methionine => S-Adenosyl-L-methionine. Orthophosphate + Diphosphate + S-Adenosyl-L-methionine <=> ATP + L-Methionine + H2O (R00177, EC 2.5.1.6). Catalysed by S-adenosylmethionine synthetase: metK (QCQ61_01525).
2) S-Adenosyl-L-methionine => S-Adenosyl-L-homocysteine. S-Adenosyl-L-methionine + DNA cytosine <=> S-Adenosyl-L-homocysteine + 5-Methylcytosine in DNA (R04858, EC 2.1.1.37). Catalysed by DNA (cytosine-5)-methyltransferase 1: dcm (QCQ61_01850), dcm (QCQ61_13115).
3) S-Adenosyl-L-homocysteine => L-Homocysteine. S-Adenosyl-L-homocysteine + H2O <=> Adenosine + L-Homocysteine (R00192, EC 3.13.2.1). Catalysed by adenosylhomocysteinase: ahcY (QCQ61_03515).
4) L-Serine + L-Homocysteine => L-Cystathionine. L-Serine + L-Homocysteine <=> L-Cystathionine + H2O (R01290, EC 4.2.1.22). Catalysed by cystathionine beta-synthase: QCQ61_13835.

Further reactions:
- 4-Phospho-L-aspartate => L-Aspartate 4-semialdehyde. L-Aspartate 4-semialdehyde + Orthophosphate + NADP+ <=> 4-Phospho-L-aspartate + NADPH + H+ (R02291, EC 1.2.1.11). Catalysed by aspartate-semialdehyde dehydrogenase: QCQ61_04290.
- 2-Oxobutanoate <=> (S)-2-Aminobutanoate. (S)-2-Aminobutanoate + 2-Oxoglutarate <=> 2-Oxobutanoate + L-Glutamate (R10991, EC 2.6.1.42). Catalysed by branched-chain amino acid aminotransferase: QCQ61_08270.
- 3-Sulfino-L-alanine => 3-Sulfinylpyruvate. 3-Sulfino-L-alanine + 2-Oxoglutarate <=> 3-Sulfinylpyruvate + L-Glutamate (R02619, EC 2.6.1.1). Catalysed by aspartate aminotransferase: QCQ61_07960.
- L-Cysteine <=> Mercaptopyruvate. L-Cysteine + 2-Oxoglutarate <=> Mercaptopyruvate + Glutamate (R00896, EC 2.6.1.1). Catalysed by aspartate aminotransferase: QCQ61_07960.
- L-Cysteate <=> 3-Sulfopyruvate. L-Cysteate + 2-Oxoglutarate <=> 3-Sulfopyruvate + L-Glutamate (R02433, EC 2.6.1.1). Catalysed by aspartate aminotransferase: QCQ61_07960.
- O-Phospho-L-serine <=> 3-Phosphonooxypyruvate. O-Phospho-L-serine + 2-Oxoglutarate <=> 3-Phosphonooxypyruvate + L-Glutamate (R04173, EC 2.6.1.52). Catalysed by phosphoserine aminotransferase: serC (QCQ61_13670).
- 3-Phosphonooxypyruvate <=> 3-Phospho-D-glycerate. 3-Phospho-D-glycerate + NAD+ <=> 3-Phosphonooxypyruvate + NADH + H+ (R01513, EC 1.1.1.95). Catalysed by D-3-phosphoglycerate dehydrogenase / 2-oxoglutarate reductase: QCQ61_13675.
- (2R)-3-Sulfolactate <=> 3-Sulfopyruvate. (2R)-3-Sulfolactate + NAD+ <=> 3-Sulfopyruvate + NADH + H+ (R07136, EC 1.1.1.37). Catalysed by malate dehydrogenase: mdh (QCQ61_06925).

Modules complete in this genome:
- Methionine degradation (M00035)
